Pathway: Colorectal cancer - Microtus oregoni (creeping vole)
KEGG pathway morg05210
Organism: Microtus oregoni (creeping vole) (Eukaryotes > Animals > Mammals > Rodents)
The steps and any description are KEGG's general ones. This genome's genes are matched to them by orthology.
Class: Human Diseases > Cancer: specific types

Colorectal cancer (CRC) is the second largest cause of cancer-related deaths in Western countries. CRC arises from the colorectal epithelium as a result of the accumulation of genetic alterations in defined oncogenes and tumour suppressor genes (TSG). Two major mechanisms of genomic instability have been identified in sporadic CRC progression. The first, known as chromosomal instability (CIN), results from a series of genetic changes that involve the activation of oncogenes such as K-ras and inactivation of TSG such as p53, DCC/Smad4, and APC. The second, known as microsatellite instability (MSI), results from inactivation of the DNA mismatch repair genes MLH1 and/or MSH2 by hypermethylation of their promoter, and secondary mutation of genes with coding microsatellites, such as transforming growth factor receptor II (TGF-RII) and BAX. Hereditary syndromes have germline mutations in specific genes (mutation in the tumour suppressor gene APC on chromosome 5q in FAP, mutated DNA mismatch repair genes in HNPCC).

Interactions and regulation (reference wiring, genes placed by orthology):
* Gsk3b has lost its interaction with Ctnnb1.
* Ctnnb1 activates Tcf7 group (Tcf7, Tcf7l1, Tcf7l2, Lef1).
* Tcf7 group induces expression of Birc5, Myc and Ccnd1/121457865 [CCND1].
* Kras activates Pik3ca group (Pik3ca, Pik3cb, Pik3r1, Pik3r2, 121441780 [PIK3CA_B_D], 121448116 [PIK3CA_B_D], 121448002 [PIK3R1_2_3]), Raf1/121435346 [BRAF]/121463309 [BRAF] and Ralgds.
* Pik3ca group activates Akt1/Akt3/Akt2.
* Akt1/Akt3/Akt2 phosphorylates Gsk3b, Bad and Casp9.
* Raf1/121435346 [BRAF]/121463309 [BRAF] phosphorylates Map2k1/Map2k2.
* Map2k1/Map2k2 phosphorylates Mapk3/Mapk1.
* Mapk3/Mapk1 phosphorylates Jun, Fos and Myc.
* Myc induces expression of Ccnd1/121457865 [CCND1].
* Fos induces expression of Ccnd1/121457865 [CCND1].
* Jun induces expression of Ccnd1/121457865 [CCND1].
* Ralgds activates Rala/Ralb.
* Rala/Ralb activates Rac1 group (Rac1, Rac2, Rhoa, 121444055 [RAC3], 121444624 [RAC3], 121439342 [RHOA]).
* Rac1 group activates Mapk10/Mapk8/Mapk9.
* The complex of Tgfbr1 + Tgfbr2 has lost its interaction with Smad2/Smad3.
* Smad2/Smad3 binds Smad4.
* Casp3 activates Dcc.
* Dcc has lost its interaction with the complex of Casp9 + Appl1.
* The complex of Casp9 + Appl1 has lost its interaction with Casp3.
* Bax inhibits Bcl2.
* Egf activates Egfr.
* Egfr activates Grb2/121463365 [GRB2].
* Egfr indirectly activates Pik3ca group.
* Grb2/121463365 [GRB2] activates Sos1/Sos2.
* Sos1/Sos2 activates Hras/Kras/Nras.
* Hras/Kras/Nras activates Raf1/121435346 [BRAF]/121463309 [BRAF].
* Raf1/121435346 [BRAF]/121463309 [BRAF] activates Map2k1/Map2k2 by phosphorylation.
* Map2k1/Map2k2 activates Mapk3/Mapk1 by phosphorylation.
* Pik3ca group activates Phosphatidylinositol-3,4,5-trisphosphate.
* Phosphatidylinositol-3,4,5-trisphosphate activates Akt1/Akt3/Akt2.
* Akt1/Akt3/Akt2 activates Mtor/121448014 [MTOR].
* Mtor/121448014 [MTOR] activates Rps6kb2/Rps6kb1.
* Pmaip1 inhibits Bcl2.
* Bcl2l11/121465824 [BCL2L11] inhibits Bcl2.
* Bad inhibits Bcl2.
* Bbc3 inhibits Bcl2.
* Tp53 has lost its interaction with Cdkn1a, Gadd45a group (Gadd45a, Gadd45b, 121444490 [GADD45], 121453354 [GADD45]), Bax, Bak1, Ddb2/121437682 [DDB2] and Polk.
* Tgfa activates Egfr.
* Ereg activates Egfr.
* Areg activates Egfr.

Genes:
* 121441780: phosphatidylinositol 4,5-bisphosphate 3-kinase catalytic subunit delta isoform-like [K00922; EC 2.7.1.153]
* 121448116: phosphatidylinositol 4,5-bisphosphate 3-kinase catalytic subunit delta isoform isoform X1 [K00922; EC 2.7.1.153]
* Pik3ca (121453059): phosphatidylinositol 4,5-bisphosphate 3-kinase catalytic subunit alpha isoform [K00922; EC 2.7.1.153]
* Pik3cb (121464321): phosphatidylinositol 4,5-bisphosphate 3-kinase catalytic subunit beta isoform isoform X1 [K00922; EC 2.7.1.153]
* 121443013: adenomatous polyposis coli protein-like isoform X1 [K02085]
* 121453526: adenomatous polyposis coli protein isoform X1 [K02085]
* Apc2 (121459412): adenomatous polyposis coli protein 2 isoform X1 [K02085]
* Ctnnb1 (121464283): catenin beta-1 [K02105]
* Axin1 (121463835): axin-1 isoform X1 [K02157]
* Bad (121454562): bcl2-associated agonist of cell death isoform X1 [K02158]
* Bax (121449799): apoptosis regulator BAX isoform X1 [K02159]
* Bcl2 (121445969): apoptosis regulator Bcl-2 [K02161]
* Casp3 (121433874): caspase-3 [K02187; EC 3.4.22.56]
* Tcf7 (121456269): transcription factor 7 isoform X1 [K02620]
* 121448002: phosphatidylinositol 3-kinase regulatory subunit gamma isoform X1 [K02649]
* Pik3r1 (121455952): phosphatidylinositol 3-kinase regulatory subunit alpha isoform X1 [K02649]
* Pik3r2 (121462841): phosphatidylinositol 3-kinase regulatory subunit beta [K02649]
* Hras (121458090): GTPase HRas [K02833]
* Gsk3b (121461919): glycogen synthase kinase-3 beta isoform X1 [K03083; EC 2.7.11.26]
* Sos1 (121432861): son of sevenless homolog 1 isoform X1 [K03099]
* Sos2 (121452307): son of sevenless homolog 2 isoform X1 [K03099]
* Polk (121455752): DNA polymerase kappa [K03511; EC 2.7.7.7]
* Egf (121466544): pro-epidermal growth factor [K04357]
* Egfr (121459895): epidermal growth factor receptor isoform X1 [K04361; EC 2.7.10.1]
* Grb2 (121436142): growth factor receptor-bound protein 2 [K04364]
* 121463365: growth factor receptor-bound protein 2-like [K04364]
* 121435346: serine/threonine-protein kinase B-raf isoform X1 [K04365; EC 2.7.11.1]
* 121463309: serine/threonine-protein kinase B-raf isoform X1 [K04365; EC 2.7.11.1]
* Raf1 (121443425): RAF proto-oncogene serine/threonine-protein kinase isoform X1 [K04366; EC 2.7.11.1]
* Map2k1 (121466018): dual specificity mitogen-activated protein kinase kinase 1 [K04368; EC 2.7.12.2]
* Map2k2 (121459389): dual specificity mitogen-activated protein kinase kinase 2 [K04369; EC 2.7.12.2]
* Mapk3 (121458143): mitogen-activated protein kinase 3 [K04371; EC 2.7.11.24]
* Mapk1 (121464725): mitogen-activated protein kinase 1 [K04371; EC 2.7.11.24]
* Myc (121461531): myc proto-oncogene protein [K04377]
* Fos (121452580): proto-oncogene c-Fos [K04379]
* Axin2 (121436256): axin-2 isoform X1 [K04385]
* Tgfbr2 (121464335): TGF-beta receptor type-2 isoform X1 [K04388; EC 2.7.11.30]
* Rac1 (121464919): ras-related C3 botulinum toxin substrate 1 [K04392]
* Casp9 (121448746): caspase-9 isoform X1 [K04399; EC 3.4.22.62]
* Gadd45a (121438388): growth arrest and DNA damage-inducible protein GADD45 alpha [K04402]
* 121444490: growth arrest and DNA damage-inducible protein GADD45 gamma isoform X1 [K04402]
* 121453354: growth arrest and DNA damage-inducible protein GADD45 gamma isoform X1 [K04402]
* Gadd45b (121459519): growth arrest and DNA damage-inducible protein GADD45 beta [K04402]
* Mapk10 (121440925): mitogen-activated protein kinase 10 isoform X1 [K04440; EC 2.7.11.24]
* Mapk8 (121455025): mitogen-activated protein kinase 8 isoform X1 [K04440; EC 2.7.11.24]
* Mapk9 (121456117): mitogen-activated protein kinase 9 isoform X1 [K04440; EC 2.7.11.24]
* Jun (121448148): transcription factor AP-1 [K04448]
* Tp53 (121456449): cellular tumor antigen p53 isoform X1 [K04451]
* Akt1 (121434429): RAC-alpha serine/threonine-protein kinase [K04456; EC 2.7.11.1]
* Akt3 (121435875): RAC-gamma serine/threonine-protein kinase isoform X1 [K04456; EC 2.7.11.1]
* Akt2 (121449224): RAC-beta serine/threonine-protein kinase isoform X1 [K04456; EC 2.7.11.1]
* Tcf7l1 (121437942): transcription factor 7-like 1 isoform X1 [K04490]
* Tcf7l2 (121453859): transcription factor 7-like 2 isoform X1 [K04491]
* Lef1 (121450203): lymphoid enhancer-binding factor 1 isoform X1 [K04492]
* Smad2 (121438761): mothers against decapentaplegic homolog 2 isoform X1 [K04500]
* Smad4 (121438756): mothers against decapentaplegic homolog 4 isoform X1 [K04501]
* Ccnd1 (121454505): G1/S-specific cyclin-D1 [K04503]
* 121457865: G1/S-specific cyclin-D1 [K04503]
* 121439342: transforming protein RhoA-like isoform X1 [K04513]
* Rhoa (121464173): transforming protein RhoA [K04513]
* Tgfbr1 (121458328): TGF-beta receptor type-1 isoform X1 [K04674; EC 2.7.11.30]
* Rps6kb2 (121454174): ribosomal protein S6 kinase beta-2 isoform X1 [K04688; EC 2.7.11.1]
* Rps6kb1 (121457121): ribosomal protein S6 kinase beta-1 isoform X1 [K04688; EC 2.7.11.1]
* Cdkn1a (121435589): cyclin-dependent kinase inhibitor 1 [K06625]
* Dcc (121438796): netrin receptor DCC [K06765]
* Mtor (121441746): serine/threonine-protein kinase mTOR [K07203; EC 2.7.11.1]
* 121448014: serine/threonine-protein kinase mTOR [K07203; EC 2.7.11.1]
* Kras (121466497): GTPase KRas isoform X1 [K07827]
* Nras (121437938): GTPase NRas [K07828]
* Rala (121432722): ras-related protein Ral-A [K07834]
* Ralb (121446581): ras-related protein Ral-B [K07835]
* Rac2 (121461239): ras-related C3 botulinum toxin substrate 2 [K07860]
* 121444055: Ras-related C3 botulinum toxin substrate 3 [K07861]
* 121444624: Ras-related C3 botulinum toxin substrate 3 [K07861]
* Birc5 (121436269): baculoviral IAP repeat-containing protein 5 [K08731]
* Ralgds (121462907): ral guanine nucleotide dissociation stimulator [K08732]
* Appl1 (121455088): DCC-interacting protein 13-alpha [K08733]
* Mlh1 (121464288): DNA mismatch repair protein MLH1 [K08734]
* Msh2 (121432904): DNA mismatch repair protein MSH2 [K08735]
* Msh3 (121455740): DNA mismatch repair protein MSH3 [K08736]
* Msh6 (121432788): DNA mismatch repair protein MSH6 [K08737]
* 121434736: cytochrome c, somatic [K08738]
* 121435586: cytochrome c, somatic-like [K08738]
* 121439072: cytochrome c, testis-specific [K08738]
* 121439303: cytochrome c, testis-specific [K08738]
* 121439899: cytochrome c, somatic [K08738]
* 121446193: cytochrome c, somatic-like [K08738]
* 121454900: cytochrome c, somatic-like [K08738]
* 121455103: cytochrome c, somatic [K08738]
* 121455788: cytochrome c, somatic-like [K08738]
* 121463471: cytochrome c, somatic-like [K08738]
* Tgfa (121435991): LOW QUALITY PROTEIN: protransforming growth factor alpha [K08774]
* Areg (121460893): amphiregulin [K09782]
* Ereg (121460813): epiregulin [K09784]
* Pmaip1 (121438816): phorbol-12-myristate-13-acetate-induced protein 1 [K10131]
* Bbc3 (121449455): bcl-2-binding component 3 isoform X1 [K10132]
* Ddb2 (121437671): DNA damage-binding protein 2 [K10140]
* 121437682: DNA damage-binding protein 2 [K10140]
* Tgfb1 (121449432): transforming growth factor beta-1 proprotein [K13375]
* Tgfb2 (121435842): transforming growth factor beta-2 proprotein isoform X1 [K13376]
* Tgfb3 (121452547): transforming growth factor beta-3 proprotein isoform X1 [K13377]
* Bak1 (121435620): bcl-2 homologous antagonist/killer [K14021]
* Bcl2l11 (121460471): Bcl-2-like protein 11 [K16341]
* 121465824: Bcl-2-like protein 11 [K16341]
* Smad3 (121466030): mothers against decapentaplegic homolog 3 isoform X1 [K23605]
